One subsystem of EMBL GEMs Paracoccus aminovorans HPD 2, a genome-scale metabolic model of Paracoccus aminovorans HPD 2: 3 reactions and 1 gene.
The model file names no subsystems; reactions are grouped by the subsystem or pathway that their identifiers have in BiGG, VMH, KEGG or MetaCyc, so a group may be only a fragment of its pathway.

1. Cytochrome-c oxidase (2 protons translocated) periplasm, EC 1.9.3.1
   4 H+ [cytosol] + 0.5 O2 [cytosol] + 2 Ferrocytochrome C [cytosol] => H2O [cytosol] + 2 H+ [periplasm] + 2 Ferricytochrome c [cytosol]

2. Cytochrome b Cytochrome c electron transfer
   Ferrocytochrome c C42H53FeN8O6S2 + Ferricytochrome c <=> Ferricytochrome b + Ferrocytochrome C  (cytosol)
   Genes: WP_062563439.1

3. Cytochrome b Menaquinone oxidoreductase
   Menaquinol 8 [cytosol] + 2 Ferricytochrome b [cytosol] => Menaquinone 8 [cytosol] + 2 H+ [periplasm] + 2 Ferrocytochrome c C42H53FeN8O6S2 [cytosol]

Subsystem: Energy Metabolism